Vesicle trafficking > post-Golgi trafficking > vesicle tethering > Golgin-mediated tethering > golgin (CASP)
Petunia axillaris, MapMan bin assignment (PLAZA 5.0)

Identifier: 22.3.4.10.2
Parent bin: Vesicle trafficking > post-Golgi trafficking > vesicle tethering > Golgin-mediated tethering

Genes assigned to this bin (1):
- Peaxi162Scf00013g00943
